Organism: Guillardia theta CCMP2712. Proteins placed by automatic annotation (unreviewed entries).

Other members. Genes: GUITHDRAFT_78986 (L1IKK1)

Pathway: L-cysteine biosynthesis (amino-acid biosynthesis) in Guillardia theta CCMP2712.
